# OBART12G00180 targets

Organism: Oryza barthii
Source: PlantRegMap
Method: promoter scan with the factor's binding motif, no further support

Genes with the motif in their promoter (941):
CYN, EPlOBAG00000000023, EPlOBAG00000000054, EPlOBAG00000000083, EPlOBAG00000000103, EPlOBAG00000000112, EPlOBAG00000000213, EPlOBAG00000000220, EPlOBAG00000000354, EPlOBAG00000000429, EPlOBAG00000000440, EPlOBAG00000000443, EPlOBAG00000000470, EPlOBAG00000000474, EPlOBAG00000000482, EPlOBAG00000000561, EPlOBAG00000000564, EPlOBAG00000000577, EPlOBAG00000000594, EPlOBAG00000000686, EPlOBAG00000000704, EPlOBAG00000000774, EPlOBAG00000000856, EPlOBAG00000000892, EPlOBAG00000000933,
EPlOBAG00000000935, EPlOBAG00000000936, EPlOBAG00000000937, EPlOBAG00000000938, EPlOBAG00000000939, EPlOBAG00000000940, EPlOBAG00000000941, EPlOBAG00000000942, EPlOBAG00000000943, EPlOBAG00000000946, EPlOBAG00000000951, EPlOBAG00000000952, EPlOBAG00000000954, EPlOBAG00000000963, EPlOBAG00000000970, EPlOBAG00000000971, EPlOBAG00000000972, EPlOBAG00000000974, EPlOBAG00000000982, EPlOBAG00000000987, EPlOBAG00000000998, EPlOBAG00000001001, EPlOBAG00000001011, EPlOBAG00000001014, EPlOBAG00000001057,
EPlOBAG00000001061, EPlOBAG00000001071, EPlOBAG00000001116, EPlOBAG00000001131, EPlOBAG00000001134, EPlOBAG00000001145, EPlOBAG00000001154, EPlOBAG00000001164, EPlOBAG00000001167, EPlOBAG00000001184, EPlOBAG00000001200, EPlOBAG00000001210, EPlOBAG00000001233, EPlOBAG00000001237, EPlOBAG00000001266, EPlOBAG00000001270, EPlOBAG00000001276, EPlOBAG00000001285, EPlOBAG00000001293, EPlOBAG00000001294, EPlOBAG00000001353, EPlOBAG00000001421, EPlOBAG00000001452, EPlOBAG00000001486, EPlOBAG00000001912,
EPlOBAG00000002062, EPlOBAG00000002133, EPlOBAG00000002167, EPlOBAG00000002222, EPlOBAG00000002305, EPlOBAG00000002321, EPlOBAG00000002340, EPlOBAG00000002353, EPlOBAG00000002466, EPlOBAG00000002518, EPlOBAG00000002523, EPlOBAG00000002546, EPlOBAG00000002669, EPlOBAG00000002670, EPlOBAG00000002671, EPlOBAG00000002681, EPlOBAG00000002685, EPlOBAG00000002686, EPlOBAG00000002715, EPlOBAG00000002752, EPlOBAG00000002791, EPlOBAG00000002803, OBART01G00550, OBART01G01440, OBART01G01550,
OBART01G01630, OBART01G01950, OBART01G02440, OBART01G02810, OBART01G03370, OBART01G04130, OBART01G04150, OBART01G04390, OBART01G06400, OBART01G08200, OBART01G09170, OBART01G09180, OBART01G09320, OBART01G09380, OBART01G11020, OBART01G11340, OBART01G11600, OBART01G11700, OBART01G12710, OBART01G12980, OBART01G13170, OBART01G13360, OBART01G13390, OBART01G13500, OBART01G14850,
OBART01G14930, OBART01G15830, OBART01G16020, OBART01G16430, OBART01G16520, OBART01G16530, OBART01G16760, OBART01G17140, OBART01G18450, OBART01G19070, OBART01G19780, OBART01G20010, OBART01G20210, OBART01G20550, OBART01G20560, OBART01G20610, OBART01G20890, OBART01G20900, OBART01G21250, OBART01G21290, OBART01G22760, OBART01G23850, OBART01G23910, OBART01G24280, OBART01G24360,
OBART01G24700, OBART01G25390, OBART01G25680, OBART01G26150, OBART01G26870, OBART01G27520, OBART01G27910, OBART01G28030, OBART01G28130, OBART01G28660, OBART01G30060, OBART01G30360, OBART01G31480, OBART01G31660, OBART01G32020, OBART01G32150, OBART01G32280, OBART01G32360, OBART01G32960, OBART01G34670, OBART01G35190, OBART01G35360, OBART01G35850, OBART01G36530, OBART01G37240,
OBART01G39030, OBART01G39080, OBART01G40630, OBART01G41070, OBART01G41100, OBART01G41960, OBART01G42210, OBART01G42280, OBART01G42850, OBART01G42860, OBART01G43180, OBART01G43250, OBART01G44120, OBART01G44270, OBART01G44280, OBART01G45270, OBART01G45980, OBART02G00270, OBART02G00530, OBART02G01590, OBART02G01940, OBART02G02000, OBART02G02140, OBART02G02240, OBART02G02500,
OBART02G03450, OBART02G03730, OBART02G03760, OBART02G04320, OBART02G04340, OBART02G04760, OBART02G05310, OBART02G05440, OBART02G05600, OBART02G06400, OBART02G06790, OBART02G06810, OBART02G07300, OBART02G07450, OBART02G07500, OBART02G07730, OBART02G08060, OBART02G08340, OBART02G08510, OBART02G08750, OBART02G09390, OBART02G09940, OBART02G10480, OBART02G11210, OBART02G11290,
OBART02G11910, OBART02G12830, OBART02G12990, OBART02G13220, OBART02G13940, OBART02G13950, OBART02G14890, OBART02G15870, OBART02G16470, OBART02G16990, OBART02G17040, OBART02G17590, OBART02G17800, OBART02G18500, OBART02G18670, OBART02G18960, OBART02G19580, OBART02G19870, OBART02G20270, OBART02G20490, OBART02G20620, OBART02G21030, OBART02G21140, OBART02G21470, OBART02G22340,
OBART02G22610, OBART02G22690, OBART02G23170, OBART02G23440, OBART02G24330, OBART02G24460, OBART02G24630, OBART02G25470, OBART02G25700, OBART02G26050, OBART02G26160, OBART02G26330, OBART02G27330, OBART02G27420, OBART02G27640, OBART02G27670, OBART02G29770, OBART02G31680, OBART02G31690, OBART02G32180, OBART02G32580, OBART02G33320, OBART02G33340, OBART02G34050, OBART02G34110,
OBART02G35600, OBART02G36190, OBART02G36200, OBART02G36460, OBART02G36660, OBART02G36750, OBART02G36910, OBART02G36950, OBART02G37170, OBART02G37180, OBART02G37640, OBART02G37810, OBART02G38080, OBART03G00040, OBART03G01720, OBART03G01910, OBART03G04160, OBART03G05040, OBART03G06210, OBART03G07050, OBART03G07210, OBART03G07640, OBART03G07840, OBART03G08020, OBART03G08570,
OBART03G08980, OBART03G09860, OBART03G10090, OBART03G10140, OBART03G10660, OBART03G11050, OBART03G11140, OBART03G11910, OBART03G12850, OBART03G13390, OBART03G13470, OBART03G15380, OBART03G16290, OBART03G16340, OBART03G16790, OBART03G17020, OBART03G17850, OBART03G19190, OBART03G19200, OBART03G19310, OBART03G19380, OBART03G19630, OBART03G19660, OBART03G20210, OBART03G20240,
OBART03G20520, OBART03G20580, OBART03G20730, OBART03G20750, OBART03G21170, OBART03G21480, OBART03G22060, OBART03G22160, OBART03G23090, OBART03G23230, OBART03G23260, OBART03G25290, OBART03G27070, OBART03G27930, OBART03G28200, OBART03G28260, OBART03G28770, OBART03G28930, OBART03G29990, OBART03G30010, OBART03G30450, OBART03G31820, OBART03G32030, OBART03G32550, OBART03G32570,
OBART03G33000, OBART03G33110, OBART03G33590, OBART03G34100, OBART03G35090, OBART03G35340, OBART03G36310, OBART03G37600, OBART03G37620, OBART03G37960, OBART03G38170, OBART03G38250, OBART03G38560, OBART03G38570, OBART03G38760, OBART03G39190, OBART03G39880, OBART03G40510, OBART03G40940, OBART03G40960, OBART03G40970, OBART03G41140, OBART03G41750, OBART04G00340, OBART04G00650,
OBART04G02190, OBART04G02290, OBART04G02720, OBART04G03810, OBART04G04170, OBART04G04520, OBART04G04690, OBART04G05160, OBART04G05220, OBART04G05410, OBART04G05460, OBART04G05620, OBART04G06370, OBART04G06650, OBART04G06910, OBART04G07000, OBART04G07490, OBART04G07560, OBART04G07630, OBART04G07650, OBART04G07970, OBART04G07980, OBART04G08220, OBART04G08610, OBART04G09090,
OBART04G09410, OBART04G09910, OBART04G10590, OBART04G10650, OBART04G10660, OBART04G10940, OBART04G11020, OBART04G11520, OBART04G11550, OBART04G12660, OBART04G12790, OBART04G13850, OBART04G13980, OBART04G14100, OBART04G14330, OBART04G14460, OBART04G14550, OBART04G14940, OBART04G15110, OBART04G16290, OBART04G16330, OBART04G19550, OBART04G19890, OBART04G20380, OBART04G20410,
OBART04G20610, OBART04G20880, OBART04G21080, OBART04G21290, OBART04G21520, OBART04G21880, OBART04G22120, OBART04G23870, OBART04G24610, OBART04G24940, OBART04G25440, OBART04G25850, OBART04G25910, OBART04G26110, OBART04G26490, OBART04G26570, OBART04G26850, OBART04G27110, OBART04G27250, OBART04G27340, OBART04G27890, OBART04G29430, OBART04G30580, OBART04G30850, OBART05G00260,
OBART05G00380, OBART05G00440, OBART05G00460, OBART05G00510, OBART05G01150, OBART05G01500, OBART05G01730, OBART05G01810, OBART05G02100, OBART05G02470, OBART05G02760, OBART05G02860, OBART05G03190, OBART05G03450, OBART05G05210, OBART05G06030, OBART05G06270, OBART05G06720, OBART05G07160, OBART05G07260, OBART05G09010, OBART05G09520, OBART05G09610, OBART05G09810, OBART05G09880,
OBART05G09930, OBART05G09970, OBART05G10160, OBART05G10290, OBART05G10820, OBART05G11020, OBART05G11200, OBART05G11490, OBART05G11660, OBART05G12890, OBART05G13110, OBART05G13160, OBART05G14330, OBART05G14600, OBART05G16670, OBART05G17390, OBART05G17400, OBART05G18020, OBART05G18170, OBART05G18180, OBART05G18580, OBART05G18590, OBART05G18910, OBART05G19520, OBART05G20060,
OBART05G21150, OBART05G21200, OBART05G21480, OBART05G22120, OBART05G22660, OBART05G23110, OBART05G23230, OBART05G23740, OBART05G24660, OBART05G24950, OBART05G26990, OBART05G27040, OBART05G27420, OBART05G27840, OBART06G00180, OBART06G00280, OBART06G02230, OBART06G02290, OBART06G02760, OBART06G02890, OBART06G02900, OBART06G03120, OBART06G03640, OBART06G04390, OBART06G04920,
OBART06G05560, OBART06G05720, OBART06G05790, OBART06G05980, OBART06G07950, OBART06G09060, OBART06G09320, OBART06G10790, OBART06G12080, OBART06G12140, OBART06G12540, OBART06G13090, OBART06G13420, OBART06G13870, OBART06G14270, OBART06G14370, OBART06G14690, OBART06G14880, OBART06G15560, OBART06G15750, OBART06G15770, OBART06G16070, OBART06G16190, OBART06G16410, OBART06G16960,
OBART06G17210, OBART06G17630, OBART06G17680, OBART06G17790, OBART06G18770, OBART06G19140, OBART06G19230, OBART06G19600, OBART06G20140, OBART06G20220, OBART06G20240, OBART06G20900, OBART06G21210, OBART06G21800, OBART06G21940, OBART06G23020, OBART06G23030, OBART06G23040, OBART06G23060, OBART06G23530, OBART06G23710, OBART06G23910, OBART06G24140, OBART06G24220, OBART06G25250,
OBART06G25490, OBART06G26150, OBART06G26170, OBART06G26390, OBART06G27160, OBART06G27580, OBART06G27740, OBART07G00410, OBART07G01240, OBART07G01300, OBART07G01390, OBART07G01540, OBART07G01720, OBART07G01750, OBART07G01910, OBART07G01980, OBART07G02170, OBART07G02190, OBART07G02720, OBART07G03860, OBART07G04060, OBART07G04120, OBART07G04300, OBART07G04480, OBART07G04520,
OBART07G04850, OBART07G05340, OBART07G07520, OBART07G07590, OBART07G07630, OBART07G07960, OBART07G08090, OBART07G08330, OBART07G08490, OBART07G08650, OBART07G09240, OBART07G09330, OBART07G09520, OBART07G09940, OBART07G10390, OBART07G10500, OBART07G10860, OBART07G11100, OBART07G12220, OBART07G12280, OBART07G14260, OBART07G14310, OBART07G14390, OBART07G14780, OBART07G15580,
OBART07G15700, OBART07G15760, OBART07G15870, OBART07G15890, OBART07G16100, OBART07G16110, OBART07G17040, OBART07G17470, OBART07G17540, OBART07G18090, OBART07G18140, OBART07G19150, OBART07G19460, OBART07G19860, OBART07G20040, OBART07G20050, OBART07G20540, OBART07G21560, OBART07G22300, OBART07G22400, OBART07G22410, OBART07G22930, OBART07G23210, OBART07G23590, OBART07G23930,
OBART07G24850, OBART07G25930, OBART07G26230, OBART08G00090, OBART08G01100, OBART08G01250, OBART08G01680, OBART08G01870, OBART08G01940, OBART08G02060, OBART08G02340, OBART08G03380, OBART08G04130, OBART08G04490, OBART08G04640, OBART08G04970, OBART08G05740, OBART08G05830, OBART08G06270, OBART08G06550, OBART08G06790, OBART08G07500, OBART08G07550, OBART08G08060, OBART08G08440,
OBART08G08620, OBART08G09590, OBART08G09600, OBART08G10320, OBART08G10340, OBART08G10840, OBART08G11070, OBART08G11080, OBART08G11220, OBART08G11290, OBART08G11560, OBART08G11730, OBART08G11890, OBART08G11960, OBART08G12160, OBART08G12280, OBART08G12700, OBART08G13590, OBART08G13760, OBART08G14850, OBART08G15120, OBART08G15470, OBART08G15670, OBART08G15720, OBART08G16000,
OBART08G16160, OBART08G17030, OBART08G17100, OBART08G18210, OBART08G18530, OBART08G18690, OBART08G19160, OBART08G19540, OBART08G19790, OBART08G19810, OBART08G19930, OBART08G19950, OBART08G19970, OBART08G20380, OBART08G20480, OBART08G21360, OBART08G21460, OBART08G22340, OBART08G22590, OBART08G23720, OBART08G23780, OBART09G00180, OBART09G00880, OBART09G01360, OBART09G01560,
OBART09G01830, OBART09G02730, OBART09G03060, OBART09G03360, OBART09G03380, OBART09G03580, OBART09G04310, OBART09G04430, OBART09G04620, OBART09G04770, OBART09G04800, OBART09G04840, OBART09G05150, OBART09G05160, OBART09G05400, OBART09G05420, OBART09G05870, OBART09G06310, OBART09G06520, OBART09G07150, OBART09G07530, OBART09G07550, OBART09G07650, OBART09G08570, OBART09G08650,
OBART09G08910, OBART09G09120, OBART09G09140, OBART09G09480, OBART09G09650, OBART09G09720, OBART09G09750, OBART09G09860, OBART09G10450, OBART09G10820, OBART09G12150, OBART09G12450, OBART09G13070, OBART09G13350, OBART09G13460, OBART09G14070, OBART09G14400, OBART09G14740, OBART09G15190, OBART09G15700, OBART09G15780, OBART09G16170, OBART09G16190, OBART09G16200, OBART09G16300,
OBART09G16620, OBART09G16700, OBART09G18180, OBART09G18190, OBART09G19560, OBART09G20050, OBART09G20550, OBART10G00290, OBART10G00620, OBART10G00670, OBART10G00970, OBART10G01310, OBART10G01720, OBART10G01890, OBART10G02230, OBART10G03090, OBART10G03410, OBART10G03540, OBART10G03550, OBART10G03650, OBART10G03840, OBART10G03850, OBART10G03940, OBART10G04040, OBART10G04780,
OBART10G05030, OBART10G05230, OBART10G05920, OBART10G06540, OBART10G08240, OBART10G08500, OBART10G09500, OBART10G09630, OBART10G11460, OBART10G11600, OBART10G12080, OBART10G12410, OBART10G12740, OBART10G12950, OBART10G13090, OBART10G13580, OBART10G15170, OBART10G15750, OBART10G16190, OBART10G16290, OBART10G16570, OBART10G17830, OBART10G19110, OBART10G19150, OBART10G19690,
OBART10G19750, OBART11G00030, OBART11G00310, OBART11G00650, OBART11G00800, OBART11G00870, OBART11G00920, OBART11G01520, OBART11G02030, OBART11G02150, OBART11G02160, OBART11G03300, OBART11G03340, OBART11G03830, OBART11G03940, OBART11G04200, OBART11G04350, OBART11G04450, OBART11G04960, OBART11G05020, OBART11G05280, OBART11G06210, OBART11G06400, OBART11G06410, OBART11G07550,
OBART11G07770, OBART11G08020, OBART11G08290, OBART11G08760, OBART11G09890, OBART11G09930, OBART11G10450, OBART11G11070, OBART11G11880, OBART11G11910, OBART11G12100, OBART11G12440, OBART11G12680, OBART11G12820, OBART11G12890, OBART11G13230, OBART11G13660, OBART11G13700, OBART11G14080, OBART11G14300, OBART11G14700, OBART11G14980, OBART11G14990, OBART11G15510, OBART11G15610,
OBART11G16180, OBART11G16290, OBART11G17100, OBART11G17460, OBART11G18130, OBART11G18340, OBART11G18610, OBART11G19510, OBART11G19900, OBART11G21040, OBART11G21260, OBART11G21300, OBART11G21380, OBART11G21510, OBART11G21550, OBART11G21580, OBART11G21870, OBART11G21930, OBART11G22140, OBART11G23020, OBART11G23520, OBART12G00670, OBART12G00700, OBART12G01030, OBART12G01260,
OBART12G01310, OBART12G01500, OBART12G01940, OBART12G03020, OBART12G04140, OBART12G04660, OBART12G04770, OBART12G05260, OBART12G05440, OBART12G07160, OBART12G07210, OBART12G07480, OBART12G08030, OBART12G08120, OBART12G08130, OBART12G08450, OBART12G08620, OBART12G09950, OBART12G10210, OBART12G11650, OBART12G12000, OBART12G12280, OBART12G12400, OBART12G12980, OBART12G13380,
OBART12G14170, OBART12G14610, OBART12G14660, OBART12G14800, OBART12G15320, OBART12G16570, OBART12G16620, OBART12G16660, OBART12G16930, OBART12G17660, OBART12G17680, OBART12G18000, OBART12G19080, OBART12G19230, OBART12G19630, OBART12G19990
